Organism: Consotaella salsifontis. Proteins placed by automatic annotation (unreviewed entries).

Sub-pathway: chorismate from D-erythrose 4-phosphate and phosphoenolpyruvate
Step 2 of 7: 3-dehydroquinate synthase (EC 4.2.3.4). Genes: aroB (SAMN05428963_105137, A0A1T4QMN3)
  7-phospho-2-dehydro-3-deoxy-D-arabino-heptonate = 3-dehydroquinate + phosphate [RHEA:21968]
Step 3 of 7: 3-dehydroquinate dehydratase (EC 4.2.1.10). Genes: aroQ (SAMN05428963_103241, A0A1T4NXQ9)
  3-dehydroquinate = 3-dehydroshikimate + H2O [RHEA:21096]
Step 4 of 7: shikimate dehydrogenase (NADP(+)) (EC 1.1.1.25). Genes: aroE (SAMN05428963_11925, A0A1T4T4S0)
  shikimate + NADP(+) = 3-dehydroshikimate + NADPH + H(+) [RHEA:17737]
Step 5 of 7: shikimate kinase (EC 2.7.1.71). Genes: aroK (SAMN05428963_105136, A0A1T4QN00)
  shikimate + ATP = 3-phosphoshikimate + ADP + H(+) [RHEA:13121]
Step 6 of 7: 3-phosphoshikimate 1-carboxyvinyltransferase (EC 2.5.1.19). Genes: aroA (SAMN05428963_105318, A0A1T4QWZ5)
  3-phosphoshikimate + phosphoenolpyruvate = 5-O-(1-carboxyvinyl)-3-phosphoshikimate + phosphate [RHEA:21256]
Step 7 of 7: chorismate synthase (EC 4.2.3.5). Genes: aroC (SAMN05428963_102344, A0A1T4MY90)
  5-O-(1-carboxyvinyl)-3-phosphoshikimate = chorismate + phosphate [RHEA:21020]

Pathway: chorismate biosynthesis (metabolic intermediate biosynthesis) in Consotaella salsifontis.
